Regulon: Bostr.3288s0094 targets
Species: Boechera stricta
Database: PlantRegMap
Method: promoter motif matches that lie in conserved elements or pass the FunTFBS conservation filter

Targets with a functional binding site (FunTFBS) (38):
Bostr.0124s0198, Bostr.0556s0035, Bostr.0556s0036, Bostr.0556s0451, Bostr.0568s0302, Bostr.10273s0137, Bostr.10273s0385, Bostr.10371s0004, Bostr.12659s0017, Bostr.13129s0137, Bostr.13208s0035, Bostr.1460s0201, Bostr.15697s0453, Bostr.18473s0285, Bostr.19424s0135, Bostr.19424s0574, Bostr.20055s0040, Bostr.20129s0458, Bostr.2128s0025, Bostr.2392s0017, Bostr.24399s0066, Bostr.25219s0142, Bostr.25463s0049, Bostr.28625s0150, Bostr.28625s0295,
Bostr.2902s0029, Bostr.2902s0132, Bostr.29827s0177, Bostr.30275s0086, Bostr.3288s0109, Bostr.5022s0011, Bostr.6864s0124, Bostr.7128s0374, Bostr.7200s0195, Bostr.7867s0508, Bostr.7867s1055, Bostr.7867s1160, Bostr.9638s0031

Targets with a motif in a conserved element (360):
Bostr.0124s0052 Bostr.0556s0249 Bostr.0556s0268 Bostr.0556s0343 Bostr.0556s0382 Bostr.0556s0608 Bostr.0556s0620 Bostr.0556s0634 Bostr.0556s0636 Bostr.0556s0761 Bostr.0568s0003 Bostr.0568s0015 Bostr.0568s0071 Bostr.0568s0092 Bostr.0568s0143 Bostr.0568s0343 Bostr.0568s0396 Bostr.0568s0521 Bostr.0568s0559 Bostr.0568s0560 Bostr.0597s0059 Bostr.0597s0115 Bostr.0597s0116 Bostr.0597s0118 Bostr.0697s0049
Bostr.0899s0002 Bostr.10040s0284 Bostr.10058s0010 Bostr.10064s0005 Bostr.10064s0067 Bostr.10089s0034 Bostr.10273s0095 Bostr.10273s0103 Bostr.10273s0194 Bostr.10273s0207 Bostr.10273s0231 Bostr.10273s0256 Bostr.10273s0368 Bostr.10273s0441 Bostr.1040s0003 Bostr.1040s0004 Bostr.10689s0120 Bostr.11793s0022 Bostr.11793s0023 Bostr.11793s0057 Bostr.11793s0122 Bostr.12302s0109 Bostr.12302s0119 Bostr.12659s0009 Bostr.12659s0010
Bostr.12659s0215 Bostr.12722s0030 Bostr.12863s0004 Bostr.13083s0030 Bostr.13129s0007 Bostr.13129s0083 Bostr.13129s0109 Bostr.13129s0355 Bostr.13129s0474 Bostr.13129s0483 Bostr.13158s0021 Bostr.13158s0199 Bostr.13158s0361 Bostr.13175s0031 Bostr.13175s0079 Bostr.13175s0106 Bostr.13208s0033 Bostr.13208s0034 Bostr.13671s0004 Bostr.13671s0064 Bostr.13671s0065 Bostr.13671s0235 Bostr.13671s0354 Bostr.13671s0408 Bostr.14419s0056
Bostr.14419s0061 Bostr.14419s0062 Bostr.14419s0069 Bostr.1460s0064 Bostr.1460s0101 Bostr.1460s0113 Bostr.15697s0018 Bostr.15697s0186 Bostr.15697s0187 Bostr.15697s0227 Bostr.15860s0005 Bostr.1601s0005 Bostr.16335s0045 Bostr.16335s0047 Bostr.16335s0075 Bostr.1684s0001 Bostr.17016s0013 Bostr.18351s0070 Bostr.18351s0079 Bostr.18351s0165 Bostr.18351s0229 Bostr.18473s0052 Bostr.18473s0106 Bostr.18473s0319 Bostr.19046s0045
Bostr.19046s0068 Bostr.19046s0087 Bostr.19424s0081 Bostr.19424s0155 Bostr.19424s0190 Bostr.19424s0338 Bostr.19424s0349 Bostr.19424s0362 Bostr.19424s0363 Bostr.19424s0441 Bostr.19424s0573 Bostr.19424s0644 Bostr.19424s0733 Bostr.19424s0824 Bostr.19424s0865 Bostr.19424s0916 Bostr.19424s0929 Bostr.19424s0934 Bostr.19424s1000 Bostr.19424s1011 Bostr.19424s1042 Bostr.19424s1125 Bostr.20129s0102 Bostr.20129s0236 Bostr.20129s0265
Bostr.20129s0266 Bostr.20129s0350 Bostr.20129s0431 Bostr.20129s0452 Bostr.20129s0535 Bostr.20129s0536 Bostr.2021s0008 Bostr.2021s0025 Bostr.20505s0107 Bostr.20903s0113 Bostr.2128s0075 Bostr.2128s0118 Bostr.2199s0036 Bostr.22252s0080 Bostr.22252s0081 Bostr.22252s0193 Bostr.22252s0226 Bostr.22252s0264 Bostr.22252s0265 Bostr.22252s0273 Bostr.22252s0274 Bostr.22252s0290 Bostr.22252s0349 Bostr.23794s0086 Bostr.23794s0109
Bostr.23794s0151 Bostr.23794s0313 Bostr.23794s0438 Bostr.23794s0439 Bostr.23794s0752 Bostr.23794s0780 Bostr.23794s0781 Bostr.23794s0804 Bostr.23794s0861 Bostr.2392s0014 Bostr.2392s0038 Bostr.24399s0016 Bostr.24399s0023 Bostr.25219s0127 Bostr.25219s0219 Bostr.25219s0250 Bostr.25219s0304 Bostr.25219s0346 Bostr.25219s0488 Bostr.25219s0559 Bostr.25375s0039 Bostr.25463s0103 Bostr.25463s0223 Bostr.25463s0243 Bostr.25463s0298
Bostr.25463s0403 Bostr.25494s0005 Bostr.25494s0043 Bostr.25542s0018 Bostr.25542s0149 Bostr.2570s0229 Bostr.2570s0261 Bostr.2570s0314 Bostr.25849s0016 Bostr.25993s0138 Bostr.25993s0228 Bostr.25993s0318 Bostr.25993s0422 Bostr.25993s0432 Bostr.25993s0443 Bostr.25993s0505 Bostr.25993s0510 Bostr.25993s0522 Bostr.25993s0567 Bostr.2618s0026 Bostr.2618s0061 Bostr.26326s0043 Bostr.26326s0060 Bostr.26326s0149 Bostr.26527s0074
Bostr.26527s0129 Bostr.26527s0182 Bostr.26527s0207 Bostr.26527s0234 Bostr.26527s0290 Bostr.26527s0299 Bostr.26527s0443 Bostr.26527s0447 Bostr.26527s0471 Bostr.26675s0092 Bostr.26675s0179 Bostr.26675s0210 Bostr.26675s0280 Bostr.26675s0433 Bostr.26675s0436 Bostr.26833s0016 Bostr.26833s0095 Bostr.26833s0129 Bostr.26833s0142 Bostr.26833s0174 Bostr.26833s0224 Bostr.26833s0253 Bostr.26833s0298 Bostr.26833s0344 Bostr.26833s0377
Bostr.26833s0388 Bostr.26833s0419 Bostr.26833s0436 Bostr.26833s0442 Bostr.26833s0454 Bostr.26833s0542 Bostr.26833s0553 Bostr.26833s0612 Bostr.26833s0649 Bostr.26833s0650 Bostr.26833s0653 Bostr.26833s0680 Bostr.26833s0730 Bostr.26833s0817 Bostr.26833s0905 Bostr.26833s0974 Bostr.26959s0132 Bostr.26959s0266 Bostr.27895s0047 Bostr.27991s0042 Bostr.27991s0151 Bostr.28625s0125 Bostr.28625s0275 Bostr.28794s0036 Bostr.2902s0005
Bostr.2902s0047 Bostr.2902s0108 Bostr.2902s0232 Bostr.2902s0247 Bostr.2902s0384 Bostr.29044s0024 Bostr.29223s0050 Bostr.29223s0086 Bostr.29246s0032 Bostr.29505s0029 Bostr.29827s0248 Bostr.29827s0293 Bostr.2983s0048 Bostr.2983s0184 Bostr.2983s0185 Bostr.30057s0065 Bostr.30271s0001 Bostr.30275s0115 Bostr.30275s0232 Bostr.30275s0233 Bostr.30275s0268 Bostr.30275s0296 Bostr.30275s0349 Bostr.30275s0350 Bostr.30275s0488
Bostr.3288s0052 Bostr.3288s0053 Bostr.3288s0073 Bostr.3288s0074 Bostr.3288s0154 Bostr.3359s0032 Bostr.3359s0053 Bostr.3640s0010 Bostr.3640s0174 Bostr.3877s0042 Bostr.4824s0045 Bostr.4825s0019 Bostr.4825s0020 Bostr.5325s0098 Bostr.5325s0100 Bostr.6251s0008 Bostr.6251s0036 Bostr.6251s0125 Bostr.6864s0011 Bostr.6864s0012 Bostr.6864s0047 Bostr.6864s0048 Bostr.6864s0052 Bostr.6864s0108 Bostr.6864s0181
Bostr.7128s0021 Bostr.7128s0022 Bostr.7128s0027 Bostr.7128s0071 Bostr.7128s0088 Bostr.7128s0120 Bostr.7128s0141 Bostr.7128s0201 Bostr.7128s0202 Bostr.7128s0203 Bostr.7128s0217 Bostr.7128s0218 Bostr.7128s0258 Bostr.7128s0284 Bostr.7128s0285 Bostr.7128s0335 Bostr.7128s0336 Bostr.7128s0485 Bostr.7128s0606 Bostr.7128s0607 Bostr.7128s0631 Bostr.7200s0042 Bostr.7200s0045 Bostr.7200s0170 Bostr.7867s0080
Bostr.7867s0167 Bostr.7867s0206 Bostr.7867s0238 Bostr.7867s0279 Bostr.7867s0293 Bostr.7867s0302 Bostr.7867s0318 Bostr.7867s0323 Bostr.7867s0484 Bostr.7867s0496 Bostr.7867s0533 Bostr.7867s0679 Bostr.7867s0790 Bostr.7867s0806 Bostr.7867s0830 Bostr.7867s0863 Bostr.7867s0895 Bostr.7867s0979 Bostr.7867s1095 Bostr.7867s1112 Bostr.7867s1115 Bostr.7867s1289 Bostr.7867s1327 Bostr.7867s1328 Bostr.7867s1463
Bostr.7867s1540 Bostr.7867s1552 Bostr.7867s1557 Bostr.7903s0067 Bostr.8819s0100 Bostr.9017s0019 Bostr.9017s0022 Bostr.9600s0021 Bostr.9741s0013 Bostr.9928s0007
